L-cysteine biosynthesis in Crocodylus porosus

Class: Amino-acid biosynthesis. Proteins placed by automatic annotation (unreviewed entries).

Sub-pathway: L-cysteine from L-homocysteine and L-serine
Step 1 of 2: cystathionine beta-synthase (EC 4.2.1.22). Genes: CBS (A0A7M4FDX1), LOC109305861 (A0A7M4G1L8)
  L-homocysteine + L-serine = L,L-cystathionine + H2O [RHEA:10112]
Step 2 of 2: cystathionine gamma-lyase (EC 4.4.1.1); homocysteine desulfhydrase (EC 4.4.1.2). Genes: CTH (A0A7M4F247)
  L,L-cystathionine + H2O = 2-oxobutanoate + L-cysteine + NH4(+) [RHEA:14005]
  L-homoserine = 2-oxobutanoate + NH4(+) [RHEA:24923]
  L-homocysteine + H2O = 2-oxobutanoate + hydrogen sulfide + NH4(+) + H(+) [RHEA:14501]
  L-cysteine + H2O = hydrogen sulfide + pyruvate + NH4(+) + H(+) [RHEA:24931]
  L-selenocystathionine + H2O = L-selenocysteine + 2-oxobutanoate + NH4(+) [RHEA:31151]
